Phytoene biosynthesis in Micromonospora narathiwatensis

Class: Carotenoid biosynthesis. Proteins placed by automatic annotation (unreviewed entries).

Other members. Genes: GA0070621_1709 (A0A1A8ZH49), GA0070621_4956 (A0A1A9AC71)
